A KEGG organism pathway
Organism: Burkholderia arboris (Prokaryotes > Bacteria > Betaproteobacteria > Burkholderia)
Derived from the reference map by orthology, which does not show that the pathway is active here.

Reaction sequence 1:
1) Triacylglycerol => 1,2-Diacyl-sn-glycerol. Triacylglycerol + H2O <=> 1,2-Diacyl-sn-glycerol + Fatty acid (R02250, EC 3.1.1.3). Catalysed by triacylglycerol lipase: NLX30_33705.
2) 1,2-Diacyl-sn-glycerol => 1-Acylglycerol. 1,2-Diacyl-sn-glycerol + H2O <=> 1-Acylglycerol + Fatty acid (R02687, EC 3.1.1.3). Catalysed by triacylglycerol lipase: NLX30_33705.
3) 1-Acylglycerol => Glycerol. 1-Acylglycerol + H2O <=> Glycerol + Fatty acid (R01351, EC 3.1.1.23). Catalysed by acylglycerol lipase: NLX30_05385.

Further reactions:
1-Acyl-sn-glycerol 3-phosphate => Phosphatidate. Phosphatidate + CoA <=> 1-Acyl-sn-glycerol 3-phosphate + Acyl-CoA (R02241, EC 2.3.1.51). Catalysed by 1-acyl-sn-glycerol-3-phosphate acyltransferase: NLX30_04285, NLX30_15705.
Glycerol => sn-Glycerol 3-phosphate. ATP + Glycerol <=> ADP + sn-Glycerol 3-phosphate (R00847, EC 2.7.1.30). Catalysed by glycerol kinase: glpK (NLX30_15580), NLX30_33255.
Acyl phosphate + sn-Glycerol 3-phosphate => 1-Acyl-sn-glycerol 3-phosphate. Acyl phosphate + sn-Glycerol 3-phosphate <=> 1-Acyl-sn-glycerol 3-phosphate + Orthophosphate (R12241, EC 2.3.1.275). Catalysed by acyl phosphate:glycerol-3-phosphate acyltransferase: plsY (NLX30_14975).
1,2-Diacyl-sn-glycerol => Phosphatidate. ATP + 1,2-Diacyl-sn-glycerol <=> ADP + Phosphatidate (R02240, EC 2.7.1.107). Catalysed by diacylglycerol kinase (ATP): NLX30_13310.
1,2-Diacyl-sn-glycerol => 3-D-Glucosyl-1,2-diacylglycerol. UDP-glucose + 1,2-Diacyl-sn-glycerol <=> UDP + 3-D-Glucosyl-1,2-diacylglycerol (R02689, EC 2.4.1.315). Catalysed by processive 1,2-diacylglycerol beta-glucosyltransferase: NLX30_25505.
3-D-Glucosyl-1,2-diacylglycerol => Diglucosyldiacylglycerol. 3-D-Glucosyl-1,2-diacylglycerol + UDP-glucose <=> Diglucosyldiacylglycerol + UDP (R04377, EC 2.4.1.315). Catalysed by processive 1,2-diacylglycerol beta-glucosyltransferase: NLX30_25505.
Digalactosyl-diacylglycerol => 1,2-Diacyl-3-beta-D-galactosyl-sn-glycerol. Digalactosyl-diacylglycerol + H2O <=> 1,2-Diacyl-3-beta-D-galactosyl-sn-glycerol + D-Galactose (R04470, EC 3.2.1.22). Catalysed by alpha-galactosidase: NLX30_38025, NLX30_38180.
1,2-Diacyl-sn-glycerol => 1,2-Diacyl-3-alpha-D-glucosyl-sn-glycerol. UDP-glucose + 1,2-Diacyl-sn-glycerol <=> UDP + 1,2-Diacyl-3-alpha-D-glucosyl-sn-glycerol (R10850, EC 2.4.1.337). Catalysed by 1,2-diacylglycerol 3-alpha-glucosyltransferase/glucuronosyltransferase: NLX30_13305.
D-Glyceraldehyde <=> D-Glycerate. D-Glyceraldehyde + NAD+ + H2O <=> D-Glycerate + NADH + H+ (R01752, EC 1.2.1.3). Catalysed by aldehyde dehydrogenase (NAD+): NLX30_10330, NLX30_14250, NLX30_35435, NLX30_37175, NLX30_37305, NLX30_37470.
D-Glycerate => 2-Phospho-D-glycerate. D-Glycerate + ATP <=> 2-Phospho-D-glycerate + ADP (R08572, EC 2.7.1.165). Catalysed by glycerate 2-kinase: NLX30_11285.
Glycerol <=> D-Glyceraldehyde. Glycerol + NADP+ <=> D-Glyceraldehyde + NADPH + H+ (R01041, EC 1.1.1.2). Catalysed by alcohol dehydrogenase (NADP+): NLX30_17760.
Acyl-[acyl-carrier protein] => Acyl phosphate. Acyl-[acyl-carrier protein] + Orthophosphate <=> Acyl phosphate + Acyl-carrier protein (R12240, EC 2.3.1.274). Catalysed by phosphate acyltransferase: plsX (NLX30_05705).

Compounds on the reference map, across all species:
UDP-glucose; Acyl-CoA; sn-Glycerol 3-phosphate; D-Glucose 1-phosphate; Glycerone phosphate; Glycerol; Fatty acid; Acyl-[acyl-carrier protein]; Glycerone; 3-Phospho-D-glycerate; D-Glycerate; Phosphatidate; Triacylglycerol; D-Glyceraldehyde; 2-Phospho-D-glycerate; 1,2-Diacyl-sn-glycerol; 1-Acyl-sn-glycerol 3-phosphate; 3-Hydroxypropanal; 1-Acylglycerol; Acyl phosphate; Propane-1,3-diol; 1,2-Diacyl-3-beta-D-galactosyl-sn-glycerol; 3-D-Glucosyl-1,2-diacylglycerol; 2-Acyl-3-O-(beta-D-galactosyl)-sn-glycerol; 1,2-Diacyl-3-[3-(alpha-D-N-acetylneuraminyl)-beta-D-galactosyl]-sn-glycerol; 3-beta-D-Galactosyl-sn-glycerol; Digalactosyl-diacylglycerol; Acyl1-monogalactosyl-diacylglycerol; Diglucosyldiacylglycerol; Glycerophosphoglycoglycerolipid; Lipoteichoic acid; 1,2-Diacyl-3-alpha-D-glucosyl-sn-glycerol; alpha-Kojibiosyldiacylglycerol; UDP-6-sulfoquinovose; Sulfoquinovosyldiacylglycerol; Glycerophosphoglycoglycerolipid; Lipoteichoic acid; 1,2-Diacyl-3-O-[beta-D-galactosyl-(1->6)-beta-D-galactosyl]-sn-glycerol

Name of this pathway: Glycerolipid metabolism - Burkholderia arboris
KEGG pathway bari00561
Class: Metabolism > Lipid metabolism

Modules complete in this genome:
Acylglycerol degradation (M00098)

Related pathways:
Glycolysis / Gluconeogenesis; Fatty acid degradation; Glycerophospholipid metabolism
